Hexose metabolism in Dinoponera quadriceps

Class: Carbohydrate metabolism. Proteins placed by automatic annotation (unreviewed entries).

Member: aldose 1-epimerase (EC 5.1.3.3). Genes: LOC106751058 (A0A6P3YBI0)
  alpha-D-glucose = beta-D-glucose [RHEA:10264]
  alpha-D-galactose = beta-D-galactose [RHEA:28675]
Member: hexokinase (EC 2.7.1.1); glucokinase (EC 2.7.1.2). Genes: LOC106744817 (A0A6P3XAQ0)
  D-glucose + ATP = D-glucose 6-phosphate + ADP + H(+) [RHEA:17825]
  a D-hexose + ATP = a D-hexose 6-phosphate + ADP + H(+) [RHEA:22740]
  D-fructose + ATP = D-fructose 6-phosphate + ADP + H(+) [RHEA:16125]
Member: hexokinase (EC 2.7.1.1); glucokinase (EC 2.7.1.2). Genes: LOC106750645 (A0A6P3Y6V8)
  D-glucose + ATP = D-glucose 6-phosphate + ADP + H(+) [RHEA:17825]
  a D-hexose + ATP = a D-hexose 6-phosphate + ADP + H(+) [RHEA:22740]
  D-fructose + ATP = D-fructose 6-phosphate + ADP + H(+) [RHEA:16125]
  D-mannose + ATP = D-mannose 6-phosphate + ADP + H(+) [RHEA:11028]
